Phosphatidylserine biosynthesis in Catharus ustulatus

Class: Phospholipid metabolism. Proteins placed by automatic annotation (unreviewed entries).

Member: L-serine-phosphatidylethanolamine phosphatidyltransferase (EC 2.7.8.29). Genes: PTDSS2 (A0A8C3UYW5)
  a 1,2-diacyl-sn-glycero-3-phosphoethanolamine + L-serine = a 1,2-diacyl-sn-glycero-3-phospho-L-serine + ethanolamine [RHEA:27606]
  1-octadecanoyl-2-(4Z,7Z,10Z,13Z,16Z,19Z-docosahexaenoyl)-sn-glycero-3-phosphoethanolamine + L-serine = 1-octadecanoyl-2-(4Z,7Z,10Z,13Z,16Z,19Z-docosahexaenoyl)-sn-glycero-3-phosphoserine + ethanolamine [RHEA:41492]
  1-(1Z-octadecenyl)-2-(5Z,8Z,11Z,14Z- eicosatetraenoyl)-sn-glycero-3-phosphoethanolamine + L-serine = 1-(1Z-octadecenyl)-2-(5Z,8Z,11Z,14Z-eicosatetraenoyl)-sn-glycero-3-phospho-L-serine + ethanolamine [RHEA:41604]
  1-hexadecanoyl-2-(4Z,7Z,10Z,13Z,16Z,19Z-docosahexaenoyl)-sn-glycero-3-phosphoethanolamine + L-serine = 1-hexadecanoyl-2-(4Z,7Z,10Z,13Z,16Z,19Z-docosahexaenoyl)-sn-glycero-3-phosphoserine + ethanolamine [RHEA:41488]
  1-octadecanoyl-2-(9Z-octadecenoyl)-sn-glycero-3-phosphoethanolamine + L-serine = 1-octadecanoyl-2-(9Z-octadecenoyl)-sn-glycero-3-phospho-L-serine + ethanolamine [RHEA:40795]
  1-hexadecanoyl-2-(9Z-octadecenoyl)-sn-glycero-3-phosphoethanolamine + L-serine = 1-hexadecanoyl-2-(9Z-octadecenoyl)-sn-glycero-3-phospho-L-serine + ethanolamine [RHEA:41484]
  1-octadecanoyl-2-(5Z,8Z,11Z,14Z)-eicosatetraenoyl-sn-glycero-3-phosphoethanolamine + L-serine = 1-octadecanoyl-2-(5Z,8Z,11Z,14Z)-eicosatetraenoyl-sn-glycero-3-phosphoserine + ethanolamine [RHEA:41500]
  1-(1Z-octadecenyl)-2-(4Z,7Z,10Z,13Z,16Z,19Z-docosahexaenoyl)-sn-glycero-3-phosphoethanolamine + L-serine = 1-(1Z-octadecenyl)-2-(4Z,7Z,10Z,13Z,16Z,19Z-docosahexaenoyl)-sn-glycero-3-phospho-L-serine + ethanolamine [RHEA:41496]
  1-(1Z-octadecenyl)-2-(9Z-octadecenoyl)-sn-glycero-3-phosphoethanolamine + L-serine = 1-(1Z-octadecenyl)-2-(9Z-octadecenoyl)-sn-glycero-3-phospho-L-serine + ethanolamine [RHEA:41600]
Member: L-serine-phosphatidylethanolamine phosphatidyltransferase (EC 2.7.8.29). Genes: PTDSS2 (A0A8C3UWY3)
  a 1,2-diacyl-sn-glycero-3-phosphoethanolamine + L-serine = a 1,2-diacyl-sn-glycero-3-phospho-L-serine + ethanolamine [RHEA:27606]
  1-(1Z-octadecenyl)-2-(4Z,7Z,10Z,13Z,16Z,19Z-docosahexaenoyl)-sn-glycero-3-phosphoethanolamine + L-serine = 1-(1Z-octadecenyl)-2-(4Z,7Z,10Z,13Z,16Z,19Z-docosahexaenoyl)-sn-glycero-3-phospho-L-serine + ethanolamine [RHEA:41496]
  1-octadecanoyl-2-(9Z-octadecenoyl)-sn-glycero-3-phosphoethanolamine + L-serine = 1-octadecanoyl-2-(9Z-octadecenoyl)-sn-glycero-3-phospho-L-serine + ethanolamine [RHEA:40795]
  1-octadecanoyl-2-(5Z,8Z,11Z,14Z)-eicosatetraenoyl-sn-glycero-3-phosphoethanolamine + L-serine = 1-octadecanoyl-2-(5Z,8Z,11Z,14Z)-eicosatetraenoyl-sn-glycero-3-phosphoserine + ethanolamine [RHEA:41500]
  1-octadecanoyl-2-(4Z,7Z,10Z,13Z,16Z,19Z-docosahexaenoyl)-sn-glycero-3-phosphoethanolamine + L-serine = 1-octadecanoyl-2-(4Z,7Z,10Z,13Z,16Z,19Z-docosahexaenoyl)-sn-glycero-3-phosphoserine + ethanolamine [RHEA:41492]
  1-hexadecanoyl-2-(4Z,7Z,10Z,13Z,16Z,19Z-docosahexaenoyl)-sn-glycero-3-phosphoethanolamine + L-serine = 1-hexadecanoyl-2-(4Z,7Z,10Z,13Z,16Z,19Z-docosahexaenoyl)-sn-glycero-3-phosphoserine + ethanolamine [RHEA:41488]
  1-hexadecanoyl-2-(9Z-octadecenoyl)-sn-glycero-3-phosphoethanolamine + L-serine = 1-hexadecanoyl-2-(9Z-octadecenoyl)-sn-glycero-3-phospho-L-serine + ethanolamine [RHEA:41484]
  1-(1Z-octadecenyl)-2-(5Z,8Z,11Z,14Z- eicosatetraenoyl)-sn-glycero-3-phosphoethanolamine + L-serine = 1-(1Z-octadecenyl)-2-(5Z,8Z,11Z,14Z-eicosatetraenoyl)-sn-glycero-3-phospho-L-serine + ethanolamine [RHEA:41604]
  1-(1Z-octadecenyl)-2-(9Z-octadecenoyl)-sn-glycero-3-phosphoethanolamine + L-serine = 1-(1Z-octadecenyl)-2-(9Z-octadecenoyl)-sn-glycero-3-phospho-L-serine + ethanolamine [RHEA:41600]
Member: L-serine-phosphatidylethanolamine phosphatidyltransferase (EC 2.7.8.29). Genes: PTDSS2 (A0A8C3UZJ7)
  a 1,2-diacyl-sn-glycero-3-phosphoethanolamine + L-serine = a 1,2-diacyl-sn-glycero-3-phospho-L-serine + ethanolamine [RHEA:27606]
  1-(1Z-octadecenyl)-2-(9Z-octadecenoyl)-sn-glycero-3-phosphoethanolamine + L-serine = 1-(1Z-octadecenyl)-2-(9Z-octadecenoyl)-sn-glycero-3-phospho-L-serine + ethanolamine [RHEA:41600]
  1-(1Z-octadecenyl)-2-(4Z,7Z,10Z,13Z,16Z,19Z-docosahexaenoyl)-sn-glycero-3-phosphoethanolamine + L-serine = 1-(1Z-octadecenyl)-2-(4Z,7Z,10Z,13Z,16Z,19Z-docosahexaenoyl)-sn-glycero-3-phospho-L-serine + ethanolamine [RHEA:41496]
  1-hexadecanoyl-2-(9Z-octadecenoyl)-sn-glycero-3-phosphoethanolamine + L-serine = 1-hexadecanoyl-2-(9Z-octadecenoyl)-sn-glycero-3-phospho-L-serine + ethanolamine [RHEA:41484]
  1-(1Z-octadecenyl)-2-(5Z,8Z,11Z,14Z- eicosatetraenoyl)-sn-glycero-3-phosphoethanolamine + L-serine = 1-(1Z-octadecenyl)-2-(5Z,8Z,11Z,14Z-eicosatetraenoyl)-sn-glycero-3-phospho-L-serine + ethanolamine [RHEA:41604]
  1-octadecanoyl-2-(9Z-octadecenoyl)-sn-glycero-3-phosphoethanolamine + L-serine = 1-octadecanoyl-2-(9Z-octadecenoyl)-sn-glycero-3-phospho-L-serine + ethanolamine [RHEA:40795]
  1-hexadecanoyl-2-(4Z,7Z,10Z,13Z,16Z,19Z-docosahexaenoyl)-sn-glycero-3-phosphoethanolamine + L-serine = 1-hexadecanoyl-2-(4Z,7Z,10Z,13Z,16Z,19Z-docosahexaenoyl)-sn-glycero-3-phosphoserine + ethanolamine [RHEA:41488]
  1-octadecanoyl-2-(4Z,7Z,10Z,13Z,16Z,19Z-docosahexaenoyl)-sn-glycero-3-phosphoethanolamine + L-serine = 1-octadecanoyl-2-(4Z,7Z,10Z,13Z,16Z,19Z-docosahexaenoyl)-sn-glycero-3-phosphoserine + ethanolamine [RHEA:41492]
  1-octadecanoyl-2-(5Z,8Z,11Z,14Z)-eicosatetraenoyl-sn-glycero-3-phosphoethanolamine + L-serine = 1-octadecanoyl-2-(5Z,8Z,11Z,14Z)-eicosatetraenoyl-sn-glycero-3-phosphoserine + ethanolamine [RHEA:41500]
Member: L-serine-phosphatidylethanolamine phosphatidyltransferase (EC 2.7.8.29). Genes: PTDSS1 (A0A8C3UD13)
  a 1,2-diacyl-sn-glycero-3-phosphoethanolamine + L-serine = a 1,2-diacyl-sn-glycero-3-phospho-L-serine + ethanolamine [RHEA:27606]
  a 1,2-diacyl-sn-glycero-3-phosphocholine + L-serine = a 1,2-diacyl-sn-glycero-3-phospho-L-serine + choline [RHEA:45088]
